Organism: Cercospora zeae-maydis SCOH1-5. Proteins placed by automatic annotation (unreviewed entries).

Sub-pathway: L-threonine from L-aspartate
Step 3 of 5: homoserine dehydrogenase (EC 1.1.1.3). Genes: CERZMDRAFT_69503 (A0A6A6FA24)
  L-homoserine + NADP(+) = L-aspartate 4-semialdehyde + NADPH + H(+) [RHEA:15761]
Step 4 of 5: homoserine kinase (EC 2.7.1.39). Genes: CERZMDRAFT_101215 (A0A6A6F4P8)
  L-homoserine + ATP = O-phospho-L-homoserine + ADP + H(+) [RHEA:13985]

Not placed at a step:
Other members. Genes: CERZMDRAFT_55700 (A0A6A6FUA6)

Pathway: L-threonine biosynthesis (amino-acid biosynthesis) in Cercospora zeae-maydis SCOH1-5.
